Organism: Streptomyces globosus. Proteins placed by automatic annotation (unreviewed entries).

Sub-pathway: chorismate from D-erythrose 4-phosphate and phosphoenolpyruvate
Step 1 of 7: 3-deoxy-7-phosphoheptulonate synthase (EC 2.5.1.54). Genes: C0216_00415 (A0A344TTY2), C0216_10895 (A0A344TZ29), C0216_23625 (A0A344U580)
  D-erythrose 4-phosphate + phosphoenolpyruvate + H2O = 7-phospho-2-dehydro-3-deoxy-D-arabino-heptonate + phosphate [RHEA:14717]
Step 2 of 7: 3-dehydroquinate synthase (EC 4.2.3.4). Genes: aroB (C0216_20865, A0A344U3U9)
  7-phospho-2-dehydro-3-deoxy-D-arabino-heptonate = 3-dehydroquinate + phosphate [RHEA:21968]
Step 3 of 7: 3-dehydroquinate dehydratase (EC 4.2.1.10). Genes: aroQ (C0216_20860, A0A344U3U8)
  3-dehydroquinate = 3-dehydroshikimate + H2O [RHEA:21096]
Step 5 of 7: shikimate kinase (EC 2.7.1.71). Genes: aroK (C0216_20870, A0A344U3V0)
  shikimate + ATP = 3-phosphoshikimate + ADP + H(+) [RHEA:13121]
Step 6 of 7: 3-phosphoshikimate 1-carboxyvinyltransferase (EC 2.5.1.19). Genes: aroA (C0216_00450, A0A344U8H7), aroA (C0216_04985, A0A344U8S3)
  3-phosphoshikimate + phosphoenolpyruvate = 5-O-(1-carboxyvinyl)-3-phosphoshikimate + phosphate [RHEA:21256]
Step 7 of 7: chorismate synthase (EC 4.2.3.5). Genes: aroC (C0216_20875, A0A344U3V1)
  5-O-(1-carboxyvinyl)-3-phosphoshikimate = chorismate + phosphate [RHEA:21020]

Pathway: chorismate biosynthesis (metabolic intermediate biosynthesis) in Streptomyces globosus.
